Pathway: Histidine metabolism - Pristimantibacillus lignocellulolyticus
KEGG pathway plig00340
Organism: Pristimantibacillus lignocellulolyticus (Prokaryotes > Bacteria > Bacilli > Pristimantibacillus)
Derived from the reference map by orthology, which does not show that the pathway is active here.
Class: Metabolism > Amino acid metabolism

## Histidine biosynthesis, PRPP => histidine (module M00026, complete in this genome)
1) 5-Phospho-alpha-D-ribose 1-diphosphate <=> 1-(5-Phospho-D-ribosyl)-ATP. 1-(5-Phospho-D-ribosyl)-ATP + Diphosphate <=> ATP + 5-Phospho-alpha-D-ribose 1-diphosphate (R01071, EC 2.4.2.17). Catalysed by ATP phosphoribosyltransferase: hisG (NAG76_04470); ATP phosphoribosyltransferase regulatory subunit: NAG76_04475.
2) 1-(5-Phospho-D-ribosyl)-ATP => Phosphoribosyl-AMP. 1-(5-Phospho-D-ribosyl)-ATP + H2O <=> Phosphoribosyl-AMP + Diphosphate (R04035, EC 3.6.1.31). Catalysed by phosphoribosyl-AMP cyclohydrolase / phosphoribosyl-ATP pyrophosphohydrolase: hisIE (NAG76_04445).
3) Phosphoribosyl-AMP => 5-(5-Phospho-D-ribosylaminoformimino)-1-(5-phosphoribosyl)-imidazole-4-carboxamide. Phosphoribosyl-AMP + H2O <=> 5-(5-Phospho-D-ribosylaminoformimino)-1-(5-phosphoribosyl)-imidazole-4-carboxamide (R04037, EC 3.5.4.19). Catalysed by phosphoribosyl-AMP cyclohydrolase / phosphoribosyl-ATP pyrophosphohydrolase: hisIE.
4) 5-(5-Phospho-D-ribosylaminoformimino)-1-(5-phosphoribosyl)-imidazole-4-carboxamide <=> N-(5'-Phospho-D-1'-ribulosylformimino)-5-amino-1-(5''-phospho-D-ribosyl)-4-imidazolecarboxamide (R04640, EC 5.3.1.16). Catalysed by phosphoribosylformimino-5-aminoimidazole carboxamide ribotide isomerase: hisA (NAG76_17205).
5) N-(5'-Phospho-D-1'-ribulosylformimino)-5-amino-1-(5''-phospho-D-ribosyl)-4-imidazolecarboxamide => D-erythro-1-(Imidazol-4-yl)glycerol 3-phosphate. N-(5'-Phospho-D-1'-ribulosylformimino)-5-amino-1-(5''-phospho-D-ribosyl)-4-imidazolecarboxamide + L-Glutamine <=> D-erythro-1-(Imidazol-4-yl)glycerol 3-phosphate + 1-(5'-Phosphoribosyl)-5-amino-4-imidazolecarboxamide + L-Glutamate (R04558, EC 4.3.2.10). Catalysed by imidazole glycerol-phosphate synthase subunit HisF: hisF (NAG76_04450); imidazole glycerol-phosphate synthase subunit HisH: hisH (NAG76_04455).
6) D-erythro-1-(Imidazol-4-yl)glycerol 3-phosphate => 3-(Imidazol-4-yl)-2-oxopropyl phosphate. D-erythro-1-(Imidazol-4-yl)glycerol 3-phosphate <=> 3-(Imidazol-4-yl)-2-oxopropyl phosphate + H2O (R03457, EC 4.2.1.19). Catalysed by imidazoleglycerol-phosphate dehydratase: hisB (NAG76_04460).
7) 3-(Imidazol-4-yl)-2-oxopropyl phosphate <=> L-Histidinol phosphate. L-Histidinol phosphate + 2-Oxoglutarate <=> 3-(Imidazol-4-yl)-2-oxopropyl phosphate + L-Glutamate (R03243, EC 2.6.1.9). Catalysed by histidinol-phosphate aminotransferase: hisC (NAG76_07320), hisC (NAG76_20175).
8) L-Histidinol phosphate => L-Histidinol. L-Histidinol phosphate + H2O <=> L-Histidinol + Orthophosphate (R03013, EC 3.1.3.15). Catalysed by histidinol-phosphatase (PHP family): NAG76_00385, hisJ (NAG76_02965).
9) L-Histidinol => L-Histidinal. L-Histidinol + NAD+ <=> L-Histidinal + NADH + H+ (R03012, EC 1.1.1.23). Catalysed by histidinol dehydrogenase: hisD (NAG76_04465).
10) L-Histidinal => L-Histidine. L-Histidinal + H2O + NAD+ <=> L-Histidine + NADH + H+ (R01163, EC 1.1.1.23). Catalysed by histidinol dehydrogenase: hisD.

## Modules complete in this genome
Histidine biosynthesis, PRPP => histidine (M00026)
